AGORA2 Bacteroides uniformis ERR2230143: Tryptophan metabolism
Organism: Bacteroides uniformis ERR2230143
9 reactions and 7 genes.

- chorismate + L-glutamine -> anthranilate + L-glutamate + proton + Pyruvate in the cytosol. anthranilate synthase (EC 4.1.3.27), encoded by ERR2230143.contigs.RAST.CDS.964 and ERR2230143.contigs.RAST.CDS.965.
- anthranilate + 5-Phospho-alpha-D-ribose 1-diphosphate -> Diphosphate + N-(5-Phospho-D-ribosyl)anthranilate in the cytosol. anthranilate phosphoribosyltransferase (EC 2.4.2.18), encoded by ERR2230143.contigs.RAST.CDS.963.
- N-(5-Phospho-D-ribosyl)anthranilate <-> 1-(2-Carboxyphenylamino)-1-deoxy-D-ribulose 5-phosphate in the cytosol. phosphoribosylanthranilate isomerase (EC 5.3.1.24), encoded by ERR2230143.contigs.RAST.CDS.961.
- 1-(2-Carboxyphenylamino)-1-deoxy-D-ribulose 5-phosphate + proton -> C-(3-Indolyl)-glycerol 3-phosphate + Carbon dioxide + Water in the cytosol. indole-3-glycerol-phosphate synthase (EC 4.1.1.48), encoded by ERR2230143.contigs.RAST.CDS.962.
- C-(3-Indolyl)-glycerol 3-phosphate + L-serine -> Glyceraldehyde 3-phosphate + Water + L-tryptophan in the cytosol. tryptophan synthase (indoleglycerol phosphate) (EC 4.2.1.20), encoded by ERR2230143.contigs.RAST.CDS.960 and ERR2230143.contigs.RAST.CDS.966.
- C-(3-Indolyl)-glycerol 3-phosphate <-> Glyceraldehyde 3-phosphate + Indole in the cytosol. (1S,2R)-1-C-(indol-3-yl)glycerol 3-phosphate (EC 4.2.1.20), encoded by ERR2230143.contigs.RAST.CDS.966 and ERR2230143.contigs.RAST.CDS.960.
- Water + L-tryptophan <-> Indole + Ammonium + Pyruvate in the cytosol. Tryptophanase (L-tryptophan) (EC 4.1.99.1), no gene assigned.
- Indole + L-serine -> Water + L-tryptophan in the cytosol. tryptophan synthase (indole) (EC 4.2.1.122, 4.2.1.20), encoded by ERR2230143.contigs.RAST.CDS.960 and ERR2230143.contigs.RAST.CDS.966.
- chorismate + Ammonium -> anthranilate + Water + proton + Pyruvate in the cytosol. anthranilate synthase 2 (EC 4.1.3.27), encoded by ERR2230143.contigs.RAST.CDS.965 and ERR2230143.contigs.RAST.CDS.964.